mevalonate pathway III (archaea) in Chordaria linearis
Subsystem of 16bestgem Chordaria linearis, a genome-scale metabolic model of Chordaria linearis. It holds 5 reactions and 27 genes.

- 2 NADP+ + CoA + (R)-mevalonate <-> 2 H+ + 2 NADPH + (S)-3-hydroxy-3-methylglutaryl-CoA in the cytosol. (R)-Mevalonate:NADP+ oxidoreductase (CoA acylating), encoded by (C_linearis_contig16_3777_1) or (C_linearis_contig21_5337_1) or (C_linearis_contig69_14237_1) or (C_linearis_contig21_5337_1 and C_linearis_contig21_5336_1) or (C_linearis_contig16_3779_1) or (C_linearis_contig16_3777_1 and C_linearis_contig21_5337_1 and C_linearis_contig21_5336_1).
- acetoacetyl-CoA + H2O + acetyl-CoA <-> H+ + CoA + (S)-3-hydroxy-3-methylglutaryl-CoA in the cytosol. (S)-3-Hydroxy-3-methylglutaryl-CoA acetoacetyl-CoA-lyase, encoded by (C_linearis_contig2_4990_1) or (C_linearis_contig38_9537_1) or (C_linearis_contig28_7133_1) or (C_linearis_contig51_11982_1 and C_linearis_contig51_11987_1 and C_linearis_contig51_11984_1 and C_linearis_contig51_11986_1 and C_linearis_contig51_11980_1 and C_linearis_contig51_11981_1 and C_linearis_contig51_11983_1 and C_linearis_contig51_11985_1) or (C_linearis_contig38_9537_1 and C_linearis_contig2_4990_1) or (C_linearis_contig28_7133_1 and C_linearis_contig28_7132_1) or (C_linearis_contig28_7132_1).
- 2 acetyl-CoA <-> acetoacetyl-CoA + CoA in the cytosol. Acetyl-CoA:acetyl-CoA C-acetyltransferase, encoded by (C_linearis_contig2_4725_1) or (C_linearis_contig11_1278_1) or (C_linearis_contig66_13894_1) or (C_linearis_contig10_625_1) or (C_linearis_contig4_9946_1) or (C_linearis_contig77_15282_1).
- 3-methylbut-3-en-1-yl phosphate + ATP <-> 3-methylbut-3-en-1-yl diphosphate + ADP in the cytosol. ATP:isopentenyl phosphate phosphotransferase, encoded by C_linearis_contig25_6379_1.
- 3-methylbut-3-en-1-yl diphosphate <-> prenyl diphosphate in the cytosol. Isopentenyl-diphosphate delta3-delta2-isomerase, encoded by (C_linearis_contig62_13479_1) or (C_linearis_contig17_4038_1) or (C_linearis_contig4_9819_1).